Pathway: Galactose metabolism - Glaciecola sp. 4H-3-7+YE-5
KEGG pathway gag00052
Organism: Glaciecola sp. 4H-3-7+YE-5 (Prokaryotes > Bacteria > other Gammaproteobacteria > Glaciecola)
Derived from the reference map by orthology, which does not show that the pathway is active here.
Class: Metabolism > Carbohydrate metabolism

## Galactose degradation, Leloir pathway, galactose => alpha-D-glucose-1P (module M00632, complete in this genome)
1) D-Galactose <=> alpha-D-Galactose (R10619, EC 5.1.3.3). Catalysed by aldose 1-epimerase: Glaag_0830, Glaag_1609.
2) alpha-D-Galactose => alpha-D-Galactose 1-phosphate. ATP + alpha-D-Galactose <=> ADP + alpha-D-Galactose 1-phosphate (R01092, EC 2.7.1.6). Catalysed by galactokinase: Glaag_0713.
3) alpha-D-Galactose 1-phosphate + UDP-glucose <=> UDP-alpha-D-galactose + D-Glucose 1-phosphate. UDP-glucose + alpha-D-Galactose 1-phosphate <=> D-Glucose 1-phosphate + UDP-alpha-D-galactose (R00955, EC 2.7.7.12). Catalysed by UDPglucose--hexose-1-phosphate uridylyltransferase: Glaag_0714.
4) UDP-alpha-D-galactose <=> UDP-glucose. UDP-glucose <=> UDP-alpha-D-galactose (R00291, EC 5.1.3.2). Catalysed by UDP-glucose 4-epimerase: Glaag_1110.

## Galactonate degradation, De Ley-Doudoroff pathway, galactonate => glycerate-3P (module M00552, complete in this genome)
1) D-Galactonate => 2-Dehydro-3-deoxy-D-galactonate. D-Galactonate <=> 2-Dehydro-3-deoxy-D-galactonate + H2O (R03033, EC 4.2.1.6). Catalysed by galactonate dehydratase: Glaag_1628.
2) 2-Dehydro-3-deoxy-D-galactonate => 2-Dehydro-3-deoxy-6-phospho-D-galactonate. ATP + 2-Dehydro-3-deoxy-D-galactonate <=> ADP + 2-Dehydro-3-deoxy-6-phospho-D-galactonate (R03387, EC 2.7.1.58). Catalysed by 2-dehydro-3-deoxygalactonokinase: Glaag_0834.
3) 2-Dehydro-3-deoxy-6-phospho-D-galactonate => D-Glyceraldehyde 3-phosphate. 2-Dehydro-3-deoxy-6-phospho-D-galactonate <=> Pyruvate + D-Glyceraldehyde 3-phosphate (R01064, EC 4.1.2.21). Catalysed by 2-dehydro-3-deoxyphosphogalactonate aldolase: Glaag_3489.
4) D-Glyceraldehyde 3-phosphate => 3-Phospho-D-glyceroyl phosphate. D-Glyceraldehyde 3-phosphate + Orthophosphate + NAD+ <=> 3-Phospho-D-glyceroyl phosphate + NADH + H+ (R01061, EC 1.2.1.12). Catalysed by glyceraldehyde 3-phosphate dehydrogenase (phosphorylating): Glaag_2692, Glaag_2698.
5) 3-Phospho-D-glyceroyl phosphate => 3-Phospho-D-glycerate. ATP + 3-Phospho-D-glycerate <=> ADP + 3-Phospho-D-glyceroyl phosphate (R01512, EC 2.7.2.3). Catalysed by phosphoglycerate kinase: Glaag_1023.

## Further reactions
- D-Tagatose 6-phosphate <=> D-Tagatose 1,6-bisphosphate. D-Tagatose 6-phosphate + ATP <=> D-Tagatose 1,6-bisphosphate + ADP (R03236, EC 2.7.1.11). Catalysed by ATP-dependent phosphofructokinase / diphosphate-dependent phosphofructokinase: Glaag_2174.
- Lactose => alpha-D-Glucose + D-Galactose. Lactose + H2O <=> alpha-D-Glucose + D-Galactose (R01678, EC 3.2.1.23). Catalysed by beta-galactosidase: Glaag_0222, Glaag_2955, Glaag_3498, Glaag_3507, Glaag_3528.
- alpha-D-Glucose <=> alpha-D-Glucose 6-phosphate. ATP + alpha-D-Glucose <=> ADP + alpha-D-Glucose 6-phosphate (R01786, EC 2.7.1.2). Catalysed by glucokinase: Glaag_3435.
- Galactan => D-Galactose. Galactan + H2O <=> D-Galactose + Galactan (R01105, EC 3.2.1.23). Catalysed by beta-galactosidase: Glaag_0222, Glaag_2955, Glaag_3498, Glaag_3507, Glaag_3528; beta-galactosidase: Glaag_2122.
- alpha-D-Galactosyl-(1->3)-1D-myo-inositol <=> D-Galactose + myo-Inositol. alpha-D-Galactosyl-(1->3)-1D-myo-inositol + H2O <=> myo-Inositol + D-Galactose (R01194, EC 3.2.1.22). Catalysed by alpha-galactosidase: Glaag_3678.
- Raffinose => Sucrose. Raffinose + H2O <=> D-Galactose + Sucrose (R01103, EC 3.2.1.22). Catalysed by alpha-galactosidase: Glaag_3678.
- Melibiose => D-Galactose + D-Glucose. Melibiose + H2O <=> D-Galactose + D-Glucose (R01101, EC 3.2.1.22). Catalysed by alpha-galactosidase: Glaag_3678.
- Stachyose => D-Galactose + Raffinose. Stachyose + H2O <=> Raffinose + D-Galactose (R03634, EC 3.2.1.22). Catalysed by alpha-galactosidase: Glaag_3678.
- D-Gal alpha 1->6D-Gal alpha 1->6D-Glucose => Melibiose + D-Galactose. D-Gal alpha 1->6D-Gal alpha 1->6D-Glucose + H2O <=> D-Galactose + Melibiose (R05549, EC 3.2.1.22). Catalysed by alpha-galactosidase: Glaag_3678.
- D-Glucose 1-phosphate <=> UDP-glucose. UTP + D-Glucose 1-phosphate <=> Diphosphate + UDP-glucose (R00289, EC 2.7.7.9). Catalysed by UTP--glucose-1-phosphate uridylyltransferase: Glaag_1133.
- D-Glucose 1-phosphate <=> alpha-D-Glucose 6-phosphate (R00959, EC 5.4.2.2). Catalysed by phosphoglucomutase: Glaag_2064.
- 3-beta-D-Galactosyl-sn-glycerol <=> Glycerol + D-Galactose. 3-beta-D-Galactosyl-sn-glycerol + H2O <=> D-Galactose + Glycerol (R01104, EC 3.2.1.22). Catalysed by alpha-galactosidase: Glaag_3678.
- Epimelibiose <=> D-Mannose + D-Galactose. Epimelibiose + H2O <=> D-Mannose + D-Galactose (R01329, EC 3.2.1.22). Catalysed by alpha-galactosidase: Glaag_3678.
- Melibiitol <=> D-Sorbitol + D-Galactose. Melibiitol + H2O <=> D-Sorbitol + D-Galactose (R02926, EC 3.2.1.22). Catalysed by alpha-galactosidase: Glaag_3678.

## Compounds on the reference map, across all species
UDP-glucose; D-Glucose; UDP-alpha-D-galactose; D-Fructose 6-phosphate; Sucrose; D-Fructose; D-Glucose 1-phosphate; Glycerone phosphate; Glycerol; D-Glyceraldehyde 3-phosphate; D-Galactose; myo-Inositol; D-Mannose; Lactose; alpha-D-Glucose; alpha-D-Galactose 1-phosphate; Raffinose; D-Glyceraldehyde; alpha-D-Glucose 6-phosphate; D-Sorbitol; D-Tagatose; D-Galactonate; alpha-D-Galactose; D-Tagatose 6-phosphate; D-Galactose 6-phosphate; N-Acetyl-D-galactosamine; 2-Dehydro-3-deoxy-D-galactonate; alpha-D-Galactosyl-(1->3)-1D-myo-inositol; 2-Dehydro-3-deoxy-6-phospho-D-galactonate; Stachyose; Galactitol; D-Galactosamine; D-Galactono-1,5-lactone; D-Galactono-1,4-lactone; UDP-alpha-D-galactofuranose; D-Tagatose 1,6-bisphosphate; Lactose 6'-phosphate; Melibiitol; Epimelibiose; 3-beta-D-Galactosyl-sn-glycerol; Melibiose; D-Gal alpha 1->6D-Gal alpha 1->6D-Glucose; Galactan; Galactitol 1-phosphate; N-Acetyl-D-galactosamine 6-phosphate; D-Galactosamine 6-phosphate

## Modules complete in this genome
- Galactonate degradation, De Ley-Doudoroff pathway, galactonate => glycerate-3P (M00552)
- Galactose degradation, Leloir pathway, galactose => alpha-D-glucose-1P (M00632)
- UDP-Gal biosynthesis, Gal => UDP-Gal (M00554)

## Related pathways
- Glycolysis / Gluconeogenesis; Pentose phosphate pathway; Pentose and glucuronate interconversions; Fructose and mannose metabolism; Amino sugar and nucleotide sugar metabolism
